AGORA 1.03 Melainabacterium MEL.A1: Vitamin B6 metabolism
Organism: Melainabacterium MEL.A1
5 reactions and 4 genes.

reaction | equation | compartment | EC | gene rule | PMID
4HTHRS: 4-Hydroxy-L-threonine synthase | H2O + O-Phospho-4-hydroxy-L-threonine → 4-Hydroxy-L-threonine + phosphate | cytosol | 4.2.3, 4.2.3.1 | 6666666.50238.peg.1025 | -
E4PD: Erythrose 4-phosphate dehydrogenase | D-Erythrose 4-phosphate + H2O + NAD+ ⇌ 4-Phospho-D-erythronate + 2 H+ + NADH | cytosol | 1.2.1.72 | 6666666.50238.peg.458 | -
PDX5PSYN: pyridoxine 5-phosphate synthase | 3-Amino-2-oxopropyl phosphate + 1-deoxy-D-xylulose 5-phosphate → 2 H2O + H+ + Pyridoxine 5-phosphate + phosphate | cytosol | - | 6666666.50238.peg.1651 | -
PHTHRDH: NAD-dependent threonine 4-phosphate dehydrogenase | NAD+ + O-Phospho-4-hydroxy-L-threonine ⇌ 2-Amino-3-oxo-4-phosphonooxybutyrate + H+ + NADH | cytosol | - | 6666666.50238.peg.568 | -
PLPS: Pyridoxine biosynthesis glutamine amidotransferase | Glyceraldehyde 3-phosphate + L-glutamine + D-ribulose 5-phosphate(2-) → L-glutamate(1-) + 3 H2O + H+ + phosphate + Pyridoxal 5-phosphate | cytosol | - | - | -